Various types of N-glycan biosynthesis - Rhopilema esculentum
KEGG pathway res00513
Organism: Rhopilema esculentum (Eukaryotes > Animals > other Eumetazoa > Cnidarians)
Derived from the reference map by orthology, which does not show that the pathway is active here.
Only part of this genome's gene assignments is listed here.
Class: Metabolism > Glycan biosynthesis and metabolism

Reactions
- (Glc)3 (GlcNAc)2 (Man)9 (PP-Dol)1 + Protein asparagine => Dolichyl diphosphate + (Glc)3 (GlcNAc)2 (Man)9 (Asn)1. Protein asparagine + G00008 <=> Dolichyl diphosphate + G00009 (R05976, EC 2.4.99.18). Catalysed by dolichyl-diphosphooligosaccharide---protein glycosyltransferase: 135682759, 135689517; dolichyl-diphosphooligosaccharide---protein glycosyltransferase subunit 1 (ribophorin I): 135686654; dolichyl-diphosphooligosaccharide---protein glycosyltransferase subunit 2 (ribophorin II): 135690129; dolichyl-diphosphooligosaccharide---protein glycosyltransferase subunit DDOST/WBP1: 135688345; dolichyl-diphosphooligosaccharide---protein glycosyltransferase subunit MAGT1/TUSC3: 135685980; oligosaccharyltransferase complex subunit OSTC: 135682619; dolichyl-diphosphooligosaccharide--protein glycosyltransferase subunit KCP2: 135687091.
- (GlcNAc)2 (Man)9 (Asn)1 => (GlcNAc)2 (Man)8 (Asn)1. H2O + G00011 <=> D-Mannose + G10694 (R06722, EC 3.2.1.209). Catalysed by endoplasmic reticulum Man9GlcNAc2 1,2-alpha-mannosidase: 135693399.
- (GlcNAc)2 (Man)8 (Asn)1 => (GlcNAc)2 (Man)5 (Asn)1. G10694 + 3 H2O <=> G00012 + 3 D-Mannose (R12479, EC 3.2.1.113). Catalysed by mannosyl-oligosaccharide alpha-1,2-mannosidase: 135685650.
- (GlcNAc)2 (Man)5 (Asn)1 => (GlcNAc)3 (Man)5 (Asn)1. UDP-N-acetyl-D-glucosamine + G00012 <=> UDP + G00013 (R05983, EC 2.4.1.101). Catalysed by alpha-1,3-mannosyl-glycoprotein beta-1,2-N-acetylglucosaminyltransferase: 135681352.
- (GlcNAc)3 (Man)5 (Asn)1 => (GlcNAc)3 (Man)3 (Asn)1. G00013 + 2 H2O <=> G00014 + 2 alpha-D-Mannose (R05984, EC 3.2.1.114). Catalysed by alpha-mannosidase II: 135690200.
- (GlcNAc)3 (Man)3 (Asn)1 => (GlcNAc)4 (Man)3 (Asn)1. UDP-N-acetyl-D-glucosamine + G00014 <=> UDP + G00015 (R05985, EC 2.4.1.143). Catalysed by alpha-1,6-mannosyl-glycoprotein beta-1,2-N-acetylglucosaminyltransferase: 135696148.
- (GlcNAc)4 (Man)3 (Asn)1 => Core fucose. GDP-L-fucose + G00015 <=> GDP + Core fucose (R05988, EC 2.4.1.68). Catalysed by glycoprotein 6-alpha-L-fucosyltransferase: 135681542.
- Core fucose => (Gal)2 (GlcNAc)4 (LFuc)1 (Man)3 (Asn)1. 2 UDP-D-galactose + Core fucose <=> 2 UDP + G00017 (R05989, EC 2.4.1.38). Catalysed by beta-1,4-galactosyltransferase 2: 135683841; beta-1,4-galactosyltransferase 3: 135690144.
- (GlcNAc)3 (Man)3 (Asn)1 => (GlcNAc)3 (LFuc)1 (Man)3 (Asn)1. GDP-L-fucose + G00014 <=> GDP + G10770 (R09319, EC 2.4.1.68). Catalysed by glycoprotein 6-alpha-L-fucosyltransferase: 135681542.
- (Gal)1 (GlcNAc)3 (LFuc)1 (Man)3 (Asn)1 => (Gal)1 (GlcNAc)2 (LFuc)1 (Man)3 (Asn)1. G13057 + H2O <=> N-Acetyl-D-glucosamine + G13058 (R09323, EC 3.2.1.52). Catalysed by hexosaminidase: 135685230, 135685525.
- UDP-N-acetyl-D-glucosamine + N-Acetyl-D-glucosaminyldiphosphodolichol <=> UDP + N,N'-Chitobiosyldiphosphodolichol (R05970, EC 2.4.1.141). Catalysed by beta-1,4-N-acetylglucosaminyltransferase: 135692635; beta-1,4-N-acetylglucosaminyltransferase: 135693357.
- GDP-D-mannose + N,N'-Chitobiosyldiphosphodolichol <=> GDP + G00003 (R05972, EC 2.4.1.142). Catalysed by beta-1,4-mannosyltransferase: 135691701.
- GDP-D-mannose + G00003 <=> GDP + G00004 (R05973, EC 2.4.1.132). Catalysed by alpha-1,3/alpha-1,6-mannosyltransferase: 135694306.
- UDP-N-acetyl-D-glucosamine + G00015 <=> UDP + G00020 (R05987, EC 2.4.1.145). Catalysed by alpha-1,3-mannosylglycoprotein beta-1,4-N-acetylglucosaminyltransferase A/B: 135681210, 135686538.
- G00005 + GDP-D-mannose <=> G10526 + GDP (R06127, EC 2.4.1.131). Catalysed by alpha-1,2-mannosyltransferase: 135686241.
- G10526 + GDP-D-mannose <=> G00006 + GDP (R06128, EC 2.4.1.131). Catalysed by alpha-1,2-mannosyltransferase: 135686241.
- GDP-D-mannose + G00004 <=> GDP + G00005 (R06238, EC 2.4.1.257). Catalysed by alpha-1,3/alpha-1,6-mannosyltransferase: 135694306.
- Dolichyl phosphate D-mannose + G00006 <=> Dolichyl phosphate + G10595 (R06258, EC 2.4.1.258). Catalysed by alpha-1,3-mannosyltransferase: 135687944.
- Dolichyl phosphate D-mannose + G10596 <=> Dolichyl phosphate + G10597 (R06260, EC 2.4.1.260). Catalysed by alpha-1,6-mannosyltransferase: 135693725.
- Dolichyl phosphate D-mannose + G10597 <=> Dolichyl phosphate + G00007 (R06261, EC 2.4.1.261). Catalysed by alpha-1,2-mannosyltransferase: 135684343.

Interactions and regulation (reference wiring, genes placed by orthology)
- 135693399 [MAN1B] is linked to 135685650 [MAN1A_C] (relation type not given).
- 135685650 [MAN1A_C] is linked to 135681352 [MGAT1] (relation type not given).
- 135681352 [MGAT1] is linked to 135690200 [MAN2] (relation type not given).
- 135690200 [MAN2] is linked to 135696148 [MGAT2] (relation type not given).

Other genes on the map
- 135680745: beta-hexosaminidase subunit alpha-like [K12373; EC 3.2.1.52]
- 135680746: beta-hexosaminidase subunit beta-like [K12373; EC 3.2.1.52]
- 135680860: beta-hexosaminidase subunit alpha-like [K12373; EC 3.2.1.52]
- 135682581: chitooligosaccharidolytic beta-N-acetylglucosaminidase-like [K12373; EC 3.2.1.52]
- 135695858: chitooligosaccharidolytic beta-N-acetylglucosaminidase-like [K12373; EC 3.2.1.52]
- 135693679: alpha-1,3-mannosyl-glycoprotein 4-beta-N-acetylglucosaminyltransferase C-like [K13748; EC 2.4.1.201, 2.4.1.145]
- 135695186: alpha-1,3-mannosyl-glycoprotein 4-beta-N-acetylglucosaminyltransferase A-like [K13748; EC 2.4.1.201, 2.4.1.145]
